One subsystem of Gut microbiome atlas model msp_0433, a genome-scale metabolic model of unclassified Lachnospiraceae (metagenomic species pangenome msp_0433): 24 reactions.
The model file names no subsystems; reactions are grouped by the subsystem or pathway that their identifiers have in BiGG, VMH, KEGG or MetaCyc, so a group may be only a fragment of its pathway.

- H2O + CELB -> 2 beta-D-Glucose in the cytosol. beta-D-Glucoside glucohydrolase (EC 3.2.1.21), no gene assigned.
- H2O + CELB -> 2 D-Glucose in the cytosol. 1,4-beta-D-Glucan glucohydrolase (EC 3.2.1.74, 3.2.1.21), no gene assigned.
- Phosphate + H+ + CELB <-> D-Glucose + Glucose-1-phosphate in the cytosol. Cellobiose:orthophosphate alpha-D-glucosyltransferase (EC 2.4.1.20), no gene assigned.
- Phosphate + H+ + TRHL <-> D-Glucose + beta-D-Glucose 1-phosphate in the cytosol. alpha,alpha-Trehalose:orthophosphate beta-D-glucosyltransferase (EC 2.4.1.64), no gene assigned.
- Maltose + Amylotriose <-> D-Glucose + Maltotetraose in the cytosol. Amylomaltase (maltotriose) (EC 2.4.1.25), no gene assigned.
- Maltose + Maltotetraose <-> D-Glucose + Maltopentaose in the cytosol. Amylomaltase (maltotetraose) (EC 2.4.1.25), no gene assigned.
- Maltose + Maltopentaose <-> D-Glucose + Maltohexaose in the cytosol. Amylomaltase (maltopentaose) (EC 2.4.1.25), no gene assigned.
- beta-D-Glucose 1-phosphate <-> beta-D-Glucose 6-phosphate in the cytosol. beta-D-Glucose 1-phosphate 1,6-phosphomutase (EC 5.4.2.6), no gene assigned.
- ATP + Glucose-1-phosphate <-> PPi + ADPglucose in the cytosol. ATP:alpha-D-glucose-1-phosphate adenyltransferase (EC 2.7.7.27), no gene assigned.
- CTP + Glucose-1-phosphate <-> PPi + CDP-glucose in the cytosol. CTP:D-glucose-1-phosphate cytidylyltransferase (EC 2.7.7.33), no gene assigned.
- Phosphate + H+ + Starch <-> Glucose-1-phosphate + Amylose in the cytosol. 1,4-alpha-D-Glucan:orthophosphate alpha-D-glucosyltransferase (EC 2.4.1.1), no gene assigned.
- H+ + UDPglucuronate <-> CO2 + UDP-xylose in the cytosol. UDP-D-glucuronate carboxy-lyase (EC 4.1.1.35), no gene assigned.
- UDPglucuronate <-> UDPgalacturonate in the cytosol. UDPglucuronate 4-epimerase (EC 5.1.3.6), no gene assigned.
- H+ + Sucrose + Protein N-pros-phosphohistidine -> 6-Phosphosucrose + Protein histidine in the cytosol. Protein-N(pai)-phosphohistidine:sugar N(pai)-phosphotransferase (EC 2.7.1.69), no gene assigned.
- H2O + 6-Phosphosucrose -> D-glucose-6-phosphate + D-Fructose in the cytosol. Sucrose 6-phosphate fructohydrolase (EC 3.2.1.26), no gene assigned.
- H2O + Starch -> D-Glucose + Amylose in the cytosol. Dextrin 6-alpha-D-glucanohydrolase (EC 3.2.1.33), no gene assigned.
- H2O + Cyclomaltodextrin -> Maltodextrin in the cytosol. Cyclomaltodextrin dextrin-hydrolase (decyclizing) (EC 3.2.1.54), no gene assigned.
- H2O + D-Glucoside -> D-Glucose + ROH in the cytosol. D-Glucoside glucohydrolase (EC 3.2.1.21), no gene assigned.
- H+ + TRHL + Protein N-pros-phosphohistidine -> Trehalose 6-phosphate + Protein histidine in the cytosol. rxn11965 (EC 2.7.1.69), no gene assigned.
- H2O + Trehalose 6-phosphate -> D-Glucose + D-glucose-6-phosphate in the cytosol. alpha,alpha-Trehalose-6-phosphate phosphoglucohydrolase (EC 3.2.1.122, 3.2.1.93), no gene assigned.
- Starch -> 4 D-Glucose + Maltose in the cytosol. 1,4-alpha-D-Glucan maltohydrolase (EC 3.2.1.2), no gene assigned.
- H2O + Maltose -> 2 D-Glucose in the cytosol. alpha-D-Glucoside glucohydrolase (EC 3.2.1.20), no gene assigned.
- H+ + Maltose + Protein N-pros-phosphohistidine -> maltose-6-phosphate + Protein histidine in the cytosol. Protein-N(pai)-phosphohistidine:sugar N(pai)-phosphotransferase (EC 2.7.1.69), no gene assigned.
- H2O + maltose-6-phosphate -> D-Glucose + D-glucose-6-phosphate in the cytosol. Maltose-6'-phosphate 6-phosphoglucohydrolase (EC 3.2.1.122), no gene assigned.

Subsystem: Starch and sucrose metabolism